# Protein translocation > chloroplast > inner envelope TIC translocation system > AAA-ATPase motor complex > FtsH12-FtsHi subcomplex > component FtsHi

Organism: Tarenaya hassleriana
Source: MapMan bin assignment (PLAZA 5.0)

Genes assigned to this bin (3):
- THA.LOC104799548
- THA.LOC104817967
- THA.LOC104820962

Identifier: 23.1.3.4.1.2
Parent bin: Protein translocation > chloroplast > inner envelope TIC translocation system > AAA-ATPase motor complex > FtsH12-FtsHi subcomplex
